Peptide metabolism in Parabacteroides distasonis ERR1204048
Subsystem of AGORA2 Parabacteroides distasonis ERR1204048, a genome-scale metabolic model of Parabacteroides distasonis ERR1204048, version 2.01. It holds 18 reactions and 6 genes.
Reactions are grouped by the subsystem they have in other AGORA2 strains.

1. Hydrolysis of L-alanyl-L-aspartate, EC 3.4.11.23
   L-alanyl-L-aspartate + Water <=> L-alanine + L-aspartate  (cytoplasm)
   Genes: ERR1204048.contigs.RAST.CDS.3448 or ERR1204048.contigs.RAST.CDS.3772 or ERR1204048.contigs.RAST.CDS.850 or ERR1204048.contigs.RAST.CDS.3147 or ERR1204048.contigs.RAST.CDS.298 or ERR1204048.contigs.RAST.CDS.1941 or ERR1204048.contigs.RAST.CDS.1941
   MetaNetX MNXR63966

2. Hydrolysis of L-alanyl-L-glutamine, EC 3.4.11.23
   L-alanyl-L-glutamine + Water <=> L-alanine + L-glutamine  (cytoplasm)
   Genes: ERR1204048.contigs.RAST.CDS.3448 or ERR1204048.contigs.RAST.CDS.3772 or ERR1204048.contigs.RAST.CDS.850 or ERR1204048.contigs.RAST.CDS.298 or ERR1204048.contigs.RAST.CDS.3147 or ERR1204048.contigs.RAST.CDS.1941 or ERR1204048.contigs.RAST.CDS.1941
   MetaNetX MNXR63967

3. Hydrolysis of L-alanyl-L-glutamate, EC 3.4.11.23
   L-alanyl-L-glutamate + Water <=> L-alanine + L-glutamate  (cytoplasm)
   Genes: ERR1204048.contigs.RAST.CDS.3448 or ERR1204048.contigs.RAST.CDS.3772 or ERR1204048.contigs.RAST.CDS.850 or ERR1204048.contigs.RAST.CDS.298 or ERR1204048.contigs.RAST.CDS.3147 or ERR1204048.contigs.RAST.CDS.1941 or ERR1204048.contigs.RAST.CDS.1941
   MetaNetX MNXR46338

4. Hydrolysis of L-alanylglycine, EC 3.4.11.23
   L-alanylglycine + Water <=> L-alanine + Glycine  (cytoplasm)
   Genes: ERR1204048.contigs.RAST.CDS.3772 or ERR1204048.contigs.RAST.CDS.3448 or ERR1204048.contigs.RAST.CDS.850 or ERR1204048.contigs.RAST.CDS.298 or ERR1204048.contigs.RAST.CDS.3147 or ERR1204048.contigs.RAST.CDS.1941 or ERR1204048.contigs.RAST.CDS.1941
   MetaNetX MNXR63968

5. Hydrolysis of L-alanyl-L-histidine, EC 3.4.11.23
   L-alanyl-L-histidine + Water <=> L-alanine + L-histidine  (cytoplasm)
   Genes: ERR1204048.contigs.RAST.CDS.3448 or ERR1204048.contigs.RAST.CDS.3772 or ERR1204048.contigs.RAST.CDS.850 or ERR1204048.contigs.RAST.CDS.3147 or ERR1204048.contigs.RAST.CDS.298 or ERR1204048.contigs.RAST.CDS.1941 or ERR1204048.contigs.RAST.CDS.1941
   MetaNetX MNXR63969

6. Hydrolysis of L-alanyl-L-leucine, EC 3.4.11.23
   L-alanyl-L-leucine + Water <=> L-alanine + L-leucine  (cytoplasm)
   Genes: ERR1204048.contigs.RAST.CDS.3772 or ERR1204048.contigs.RAST.CDS.3448 or ERR1204048.contigs.RAST.CDS.850 or ERR1204048.contigs.RAST.CDS.298 or ERR1204048.contigs.RAST.CDS.3147 or ERR1204048.contigs.RAST.CDS.1941 or ERR1204048.contigs.RAST.CDS.1941
   MetaNetX MNXR14387

7. Hydrolysis of L-alanyl-L-threonine, EC 3.4.11.23
   L-alanyl-L-threonine + Water <=> L-alanine + L-threonine  (cytoplasm)
   Genes: ERR1204048.contigs.RAST.CDS.3772 or ERR1204048.contigs.RAST.CDS.3448 or ERR1204048.contigs.RAST.CDS.850 or ERR1204048.contigs.RAST.CDS.298 or ERR1204048.contigs.RAST.CDS.3147 or ERR1204048.contigs.RAST.CDS.1941 or ERR1204048.contigs.RAST.CDS.1941
   MetaNetX MNXR80879

8. Hydrolysis of L-methionyl-L-alanine, EC 3.4.11.23
   Water + L-methionyl-L-alanine <=> L-alanine + L-methionine  (cytoplasm)
   Genes: ERR1204048.contigs.RAST.CDS.3772 or ERR1204048.contigs.RAST.CDS.3448 or ERR1204048.contigs.RAST.CDS.850 or ERR1204048.contigs.RAST.CDS.298 or ERR1204048.contigs.RAST.CDS.3147 or ERR1204048.contigs.RAST.CDS.1941 or ERR1204048.contigs.RAST.CDS.1941
   MetaNetX MNXR80876

9. Hydrolysis of Glycyl-L-methionine, EC 3.4.11.23
   Glycyl-L-methionine + Water <=> Glycine + L-methionine  (cytoplasm)
   Genes: ERR1204048.contigs.RAST.CDS.3772 or ERR1204048.contigs.RAST.CDS.3448 or ERR1204048.contigs.RAST.CDS.850 or ERR1204048.contigs.RAST.CDS.298 or ERR1204048.contigs.RAST.CDS.3147 or ERR1204048.contigs.RAST.CDS.1941 or ERR1204048.contigs.RAST.CDS.1941
   MetaNetX MNXR63965

10. Hydrolysis of Glycyl-L-asparagine, EC 3.4.11.23
   Glycyl-L-asparagine + Water <=> L-asparagine + Glycine  (cytoplasm)
   Genes: ERR1204048.contigs.RAST.CDS.3772 or ERR1204048.contigs.RAST.CDS.3448 or ERR1204048.contigs.RAST.CDS.850 or ERR1204048.contigs.RAST.CDS.3147 or ERR1204048.contigs.RAST.CDS.298 or ERR1204048.contigs.RAST.CDS.1941 or ERR1204048.contigs.RAST.CDS.1941
   MetaNetX MNXR63971

11. Hydrolysis of Glycyl-L-aspartate, EC 3.4.11.23
   Glycyl-L-aspartate + Water <=> L-aspartate + Glycine  (cytoplasm)
   Genes: ERR1204048.contigs.RAST.CDS.3448 or ERR1204048.contigs.RAST.CDS.3772 or ERR1204048.contigs.RAST.CDS.850 or ERR1204048.contigs.RAST.CDS.298 or ERR1204048.contigs.RAST.CDS.3147 or ERR1204048.contigs.RAST.CDS.1941 or ERR1204048.contigs.RAST.CDS.1941
   MetaNetX MNXR63975

12. Hydrolysis of Glycyl-L-glutamine, EC 3.4.11.23
   Glycyl-L-glutamine + Water <=> L-glutamine + Glycine  (cytoplasm)
   Genes: ERR1204048.contigs.RAST.CDS.3448 or ERR1204048.contigs.RAST.CDS.3772 or ERR1204048.contigs.RAST.CDS.850 or ERR1204048.contigs.RAST.CDS.3147 or ERR1204048.contigs.RAST.CDS.298 or ERR1204048.contigs.RAST.CDS.1941 or ERR1204048.contigs.RAST.CDS.1941
   MetaNetX MNXR63972

13. Hydrolysis of Glycyl-L-glutamate, EC 3.4.11.23
   Glycyl-L-glutamate + Water <=> L-glutamate + Glycine  (cytoplasm)
   Genes: ERR1204048.contigs.RAST.CDS.3448 or ERR1204048.contigs.RAST.CDS.3772 or ERR1204048.contigs.RAST.CDS.850 or ERR1204048.contigs.RAST.CDS.3147 or ERR1204048.contigs.RAST.CDS.298 or ERR1204048.contigs.RAST.CDS.1941 or ERR1204048.contigs.RAST.CDS.1941
   MetaNetX MNXR63973

14. Hydrolysis of Glycylleucine, EC 3.4.11.2
   Glycylleucine + Water <=> Glycine + L-leucine  (cytoplasm)
   Genes: ERR1204048.contigs.RAST.CDS.3448 or ERR1204048.contigs.RAST.CDS.3772 or ERR1204048.contigs.RAST.CDS.850 or ERR1204048.contigs.RAST.CDS.298 or ERR1204048.contigs.RAST.CDS.3147 or ERR1204048.contigs.RAST.CDS.1941 or ERR1204048.contigs.RAST.CDS.1941
   MetaNetX MNXR100349

15. Hydrolysis of Glycylphenylalanine, EC 3.4.11.2
   Glycylphenylalanine + Water <=> Glycine + L-phenylalanine  (cytoplasm)
   Genes: ERR1204048.contigs.RAST.CDS.3772 or ERR1204048.contigs.RAST.CDS.3448 or ERR1204048.contigs.RAST.CDS.850 or ERR1204048.contigs.RAST.CDS.298 or ERR1204048.contigs.RAST.CDS.3147 or ERR1204048.contigs.RAST.CDS.1941 or ERR1204048.contigs.RAST.CDS.1941
   MetaNetX MNXR100357

16. Hydrolysis of Prolylglycine, EC 3.4.13.18
   Glycylproline + Water <=> Glycine + L-proline  (cytoplasm)
   Genes: ERR1204048.contigs.RAST.CDS.3772 or ERR1204048.contigs.RAST.CDS.3448 or ERR1204048.contigs.RAST.CDS.850 or ERR1204048.contigs.RAST.CDS.298 or ERR1204048.contigs.RAST.CDS.3147 or ERR1204048.contigs.RAST.CDS.1941 or ERR1204048.contigs.RAST.CDS.1941
   MetaNetX MNXR100360

17. Hydrolysis of Glycyl-L-tyrosine, EC 3.4.11.23
   Glycyl-L-tyrosine + Water <=> Glycine + L-tyrosine  (cytoplasm)
   Genes: ERR1204048.contigs.RAST.CDS.3772 or ERR1204048.contigs.RAST.CDS.3448 or ERR1204048.contigs.RAST.CDS.850 or ERR1204048.contigs.RAST.CDS.3147 or ERR1204048.contigs.RAST.CDS.298 or ERR1204048.contigs.RAST.CDS.1941 or ERR1204048.contigs.RAST.CDS.1941
   MetaNetX MNXR29607

18. Gly-Cys aminopeptidase
   Gly-Cys + Water => L-cysteine + Glycine  (cytoplasm)
   Genes: ERR1204048.contigs.RAST.CDS.3448 or ERR1204048.contigs.RAST.CDS.3772 or ERR1204048.contigs.RAST.CDS.850 or ERR1204048.contigs.RAST.CDS.3147 or ERR1204048.contigs.RAST.CDS.298 or ERR1204048.contigs.RAST.CDS.1941 or ERR1204048.contigs.RAST.CDS.1941
   MetaNetX MNXR29604